Pathway: alpha-Linolenic acid metabolism - Halobellus limi
KEGG pathway hlm00592
Organism: Halobellus limi (Prokaryotes > Archaea > Methanobacteriota > Halobellus)
The steps and any description are KEGG's general ones. This genome's genes are matched to them by orthology.
Class: Metabolism > Lipid metabolism

[Reactions]
- 3-Oxo-OPC8-CoA => OPC6-CoA. OPC6-CoA + Acetyl-CoA <=> CoA + 3-Oxo-OPC8-CoA (R07891, EC 2.3.1.16). Catalysed by acetyl-CoA acyltransferase: DV707_01950.
- 3-Oxo-OPC6-CoA => OPC4-CoA. OPC4-CoA + Acetyl-CoA <=> CoA + 3-Oxo-OPC6-CoA (R07895, EC 2.3.1.16). Catalysed by acetyl-CoA acyltransferase: DV707_01950.
- 3-Oxo-OPC4-CoA => (+)-7-Isojasmonic acid CoA. (+)-7-Isojasmonic acid CoA + Acetyl-CoA <=> CoA + 3-Oxo-OPC4-CoA (R07899, EC 2.3.1.16). Catalysed by acetyl-CoA acyltransferase: DV707_01950.
